Organism: Leptospira bandrabouensis. Proteins placed by automatic annotation (unreviewed entries).

Member: 3-deoxy-8-phosphooctulonate synthase (EC 2.5.1.55). Genes: kdsA (EHR08_14640, A0A6H3NSJ0)
  D-arabinose 5-phosphate + phosphoenolpyruvate + H2O = 3-deoxy-alpha-D-manno-2-octulosonate-8-phosphate + phosphate [RHEA:14053]

Pathway: lipopolysaccharide biosynthesis (bacterial outer membrane biogenesis) in Leptospira bandrabouensis.
